# Aminoacyl-tRNA biosynthesis - Pseudomonas versuta
KEGG pathway ppsy00970
Organism: Pseudomonas versuta (Prokaryotes > Bacteria > other Gammaproteobacteria > Pseudomonas)
Projected from a reference pathway through KEGG orthologs, so not all of it need apply to this organism.
Class: Genetic Information Processing > Translation

[Reactions]
  L-Tyrosine => L-Tyrosyl-tRNA(Tyr). ATP + L-Tyrosine + tRNA(Tyr) <=> AMP + Diphosphate + L-Tyrosyl-tRNA(Tyr) (R02918, EC 6.1.1.1). Catalysed by tyrosyl-tRNA synthetase: AOC04_22540.
  L-Alanine => L-Alanyl-tRNA. ATP + L-Alanine + tRNA(Ala) <=> AMP + Diphosphate + L-Alanyl-tRNA (R03038, EC 6.1.1.7). Catalysed by alanyl-tRNA synthetase: AOC04_14430.
  L-Arginine => L-Arginyl-tRNA(Arg). ATP + L-Arginine + tRNA(Arg) <=> AMP + Diphosphate + L-Arginyl-tRNA(Arg) (R03646, EC 6.1.1.19). Catalysed by arginyl-tRNA synthetase: AOC04_18705.
  L-Asparaginyl-tRNA(Asn) => L-Aspartyl-tRNA(Asn). L-Asparaginyl-tRNA(Asn) + L-Glutamate + Orthophosphate + ADP <=> L-Aspartyl-tRNA(Asn) + L-Glutamine + ATP + H2O (R04212, EC 6.3.5.6). Catalysed by aspartyl-tRNA(Asn)/glutamyl-tRNA(Gln) amidotransferase subunit A: AOC04_09230, AOC04_16220; aspartyl-tRNA(Asn)/glutamyl-tRNA(Gln) amidotransferase subunit B: gatB (AOC04_16225); aspartyl-tRNA(Asn)/glutamyl-tRNA(Gln) amidotransferase subunit C: AOC04_16215.
  L-Cysteine => L-Cysteinyl-tRNA(Cys). ATP + L-Cysteine + tRNA(Cys) <=> AMP + Diphosphate + L-Cysteinyl-tRNA(Cys) (R03650, EC 6.1.1.16). Catalysed by cysteinyl-tRNA synthetase: AOC04_13755.
  L-Glutamine => Glutaminyl-tRNA. ATP + L-Glutamine + tRNA(Gln) <=> AMP + Diphosphate + Glutaminyl-tRNA (R03652, EC 6.1.1.18). Catalysed by glutaminyl-tRNA synthetase: AOC04_13760.
  Glutaminyl-tRNA => L-Glutamyl-tRNA(Gln). Glutaminyl-tRNA + L-Glutamate + Orthophosphate + ADP <=> L-Glutamyl-tRNA(Gln) + L-Glutamine + ATP + H2O (R03905, EC 6.3.5.7). Catalysed by aspartyl-tRNA(Asn)/glutamyl-tRNA(Gln) amidotransferase subunit A: AOC04_09230, AOC04_16220; aspartyl-tRNA(Asn)/glutamyl-tRNA(Gln) amidotransferase subunit B: gatB; aspartyl-tRNA(Asn)/glutamyl-tRNA(Gln) amidotransferase subunit C: AOC04_16215.
  Glycine => Glycyl-tRNA(Gly). ATP + Glycine + tRNA(Gly) <=> AMP + Diphosphate + Glycyl-tRNA(Gly) (R03654, EC 6.1.1.14). Catalysed by glycyl-tRNA synthetase alpha chain: AOC04_20275; glycyl-tRNA synthetase beta chain: AOC04_20270.
  L-Histidine => L-Histidyl-tRNA(His). ATP + L-Histidine + tRNA(His) <=> AMP + Diphosphate + L-Histidyl-tRNA(His) (R03655, EC 6.1.1.21). Catalysed by histidyl-tRNA synthetase: AOC04_01465.
  L-Isoleucine => L-Isoleucyl-tRNA(Ile). ATP + L-Isoleucine + tRNA(Ile) <=> AMP + Diphosphate + L-Isoleucyl-tRNA(Ile) (R03656, EC 6.1.1.5). Catalysed by isoleucyl-tRNA synthetase: AOC04_00430.
  L-Leucine => L-Leucyl-tRNA. ATP + L-Leucine + tRNA(Leu) <=> AMP + Diphosphate + L-Leucyl-tRNA (R03657, EC 6.1.1.4). Catalysed by leucyl-tRNA synthetase: leuS (AOC04_00005).
  L-Lysine => L-Lysyl-tRNA. ATP + L-Lysine + tRNA(Lys) <=> AMP + Diphosphate + L-Lysyl-tRNA (R03658, EC 6.1.1.6). Catalysed by lysyl-tRNA synthetase, class II: AOC04_15325.
  L-Methionine => L-Methionyl-tRNA. ATP + L-Methionine + tRNA(Met) <=> AMP + Diphosphate + L-Methionyl-tRNA (R03659, EC 6.1.1.10). Catalysed by methionyl-tRNA synthetase: metG (AOC04_01830).
  L-Methionyl-tRNA + 10-Formyltetrahydrofolate <=> Tetrahydrofolate + N-Formylmethionyl-tRNA (R03940, EC 2.1.2.9). Catalysed by methionyl-tRNA formyltransferase: fmt (AOC04_20305).
  L-Phenylalanine => L-Phenylalanyl-tRNA(Phe). ATP + L-Phenylalanine + tRNA(Phe) <=> AMP + Diphosphate + L-Phenylalanyl-tRNA(Phe) (R03660, EC 6.1.1.20). Catalysed by phenylalanyl-tRNA synthetase alpha chain: AOC04_11670; phenylalanyl-tRNA synthetase beta chain: AOC04_11665.
  L-Proline => L-Prolyl-tRNA(Pro). ATP + L-Proline + tRNA(Pro) <=> AMP + Diphosphate + L-Prolyl-tRNA(Pro) (R03661, EC 6.1.1.15). Catalysed by prolyl-tRNA synthetase: AOC04_02275.
  L-Serine => L-Seryl-tRNA(Ser). ATP + L-Serine + tRNA(Ser) <=> AMP + Diphosphate + L-Seryl-tRNA(Ser) (R03662, EC 6.1.1.11). Catalysed by seryl-tRNA synthetase: AOC04_04720.
  L-Threonine => L-Threonyl-tRNA(Thr). ATP + L-Threonine + tRNA(Thr) <=> AMP + Diphosphate + L-Threonyl-tRNA(Thr) (R03663, EC 6.1.1.3). Catalysed by threonyl-tRNA synthetase: AOC04_11690.
  L-Tryptophan => L-Tryptophanyl-tRNA(Trp). ATP + L-Tryptophan + tRNA(Trp) <=> AMP + Diphosphate + L-Tryptophanyl-tRNA(Trp) (R03664, EC 6.1.1.2). Catalysed by tryptophanyl-tRNA synthetase: AOC04_00880.
  L-Valine => L-Valyl-tRNA(Val). ATP + L-Valine + tRNA(Val) <=> AMP + Diphosphate + L-Valyl-tRNA(Val) (R03665, EC 6.1.1.9). Catalysed by valyl-tRNA synthetase: AOC04_15605.
  L-Aspartate => L-Aspartyl-tRNA(Asp). tRNA(Asp) + L-Aspartate + ATP <=> L-Aspartyl-tRNA(Asp) + Diphosphate + AMP (R05577, EC 6.1.1.12). Catalysed by aspartyl-tRNA synthetase: AOC04_13935.
  L-Glutamate => L-Glutamyl-tRNA(Glu). tRNA(Glu) + L-Glutamate + ATP <=> L-Glutamyl-tRNA(Glu) + Diphosphate + AMP (R05578, EC 6.1.1.17). Catalysed by glutamyl-tRNA synthetase: AOC04_05260.
  L-Serine => L-Seryl-tRNA(Sec). ATP + L-Serine + tRNA(Sec) <=> AMP + Diphosphate + L-Seryl-tRNA(Sec) (R08218, EC 6.1.1.11). Catalysed by seryl-tRNA synthetase: AOC04_04720.

[Other genes on the map]
  AOC04_05265: tRNA-Ala [K14218]
  AOC04_05275: tRNA-Ala [K14218]
  AOC04_13305: tRNA-Ala [K14218]
  AOC04_16555: tRNA-Ala [K14218]
  AOC04_17345: tRNA-Ala [K14218]
  AOC04_19745: tRNA-Ala [K14218]
  AOC04_13745: tRNA-Arg [K14219]
  AOC04_14365: tRNA-Arg [K14219]
  AOC04_14400: tRNA-Arg [K14219]
  AOC04_14405: tRNA-Arg [K14219]
  AOC04_14410: tRNA-Arg [K14219]
  AOC04_19660: tRNA-Arg [K14219]
  AOC04_00500: tRNA-Asn [K14220]
  AOC04_10475: tRNA-Asn [K14220]
  AOC04_02780: tRNA-Asp [K14221]
  AOC04_02790: tRNA-Asp [K14221]
  AOC04_09995: tRNA-Asp [K14221]
  AOC04_10000: tRNA-Asp [K14221]
  AOC04_09845: tRNA-Cys [K14222]
  AOC04_05495: tRNA-Gln [K14223]
  AOC04_16375: tRNA-Gln [K14223]
  AOC04_02945: tRNA-Glu [K14224]
  AOC04_02955: tRNA-Glu [K14224]
  AOC04_02965: tRNA-Glu [K14224]
  AOC04_05270: tRNA-Glu [K14224]
  AOC04_05280: tRNA-Glu [K14224]
  AOC04_02950: tRNA-Gly [K14225]
  AOC04_02960: tRNA-Gly [K14225]
  AOC04_02970: tRNA-Gly [K14225]
  AOC04_06565: tRNA-Gly [K14225]
  AOC04_14950: tRNA-Gly [K14225]
  AOC04_22580: tRNA-Gly [K14225]
  AOC04_13730: tRNA-His [K14226]
  AOC04_13740: tRNA-His [K14226]
  AOC04_13310: tRNA-Ile [K14227]
  AOC04_16560: tRNA-Ile [K14227]
  AOC04_17350: tRNA-Ile [K14227]
  AOC04_19750: tRNA-Ile [K14227]
  AOC04_01350: tRNA-Leu [K14228]
  AOC04_09495: tRNA-Leu [K14228]
  AOC04_13735: tRNA-Leu [K14228]
  AOC04_16790: tRNA-Leu [K14228]
  AOC04_18045: tRNA-Leu [K14228]
  AOC04_18050: tRNA-Leu [K14228]
  AOC04_00510: tRNA-Lys [K14229]
  AOC04_13865: tRNA-Lys [K14229]
  AOC04_02250: tRNA-Met [K14230]
  AOC04_02255: tRNA-Met [K14230]
  AOC04_02260: tRNA-Met [K14230]
  AOC04_16410: tRNA-Met [K14230]
  AOC04_16785: tRNA-Met [K14230]
  AOC04_22295: tRNA-Met [K14230]
  AOC04_19095: tRNA-Phe [K14231]
  AOC04_00505: tRNA-Pro [K14232]
  AOC04_00515: tRNA-Pro [K14232]
  AOC04_11650: tRNA-Pro [K14232]
  AOC04_03330: tRNA-Ser [K14233]
  AOC04_03900: tRNA-Ser [K14233]
  AOC04_12210: tRNA-Ser [K14233]
  AOC04_14415: tRNA-Ser [K14233]
  AOC04_19220: tRNA-Thr [K14234]
  AOC04_22585: tRNA-Thr [K14234]
  AOC04_22590: tRNA-Trp [K14235]
  AOC04_22575: tRNA-Tyr [K14236]
  AOC04_02775: tRNA-Val [K14237]
  AOC04_02785: tRNA-Val [K14237]
  AOC04_05390: tRNA-Val [K14237]
  AOC04_10005: tRNA-Val [K14237]
